irbesartan pharmacodynamics pathway
Heterocephalus glaber, Rat Genome Database Pathway Ontology annotations

The pathway of irbesartan-target interaction and of the biochemical or physiological responses to drug. The drug is an antagonist of the angiotensin II receptor type 1. Genetic variations can cause differences in the response of the organism to the drug.

Identifier: PW:0001984
Parent terms: is a irbesartan drug pathway
Evidence codes: ISO sequence orthology

Genes annotated directly: ISO from SMPDB (4):
- Agt (angiotensinogen)
- Agtr1 (angiotensin II receptor type 1)
- Ace (angiotensin I converting enzyme)
- Ren (renin)
